Alpha-ribazole biosynthesis in Hyphomonas beringensis

Class: Nucleoside biosynthesis. Proteins placed by automatic annotation (unreviewed entries).

Sub-pathway: alpha-ribazole from 5,6-dimethylbenzimidazole
Step 1 of 2: nicotinate-nucleotide--dimethylbenzimidazole phosphoribosyltransferase (EC 2.4.2.21). Genes: cobT (HY29_16850, A0A062U764), HY29_14210 (A0A062U9J2)
  5,6-dimethylbenzimidazole + nicotinate beta-D-ribonucleotide = alpha-ribazole 5'-phosphate + nicotinate + H(+) [RHEA:11196]
